EMBL GEMs Mycobacterium koreense KCTC 19819: Valine, leucine and isoleucine degradation
Organism: Mycobacterium koreense KCTC 19819
5 reactions and 4 genes.
The model file names no subsystems; reactions are grouped by the subsystem or pathway that their identifiers have in BiGG, VMH, KEGG or MetaCyc, so a group may be only a fragment of its pathway.

1. 3-hydroxyacyl-CoA dehydratase (3-hydroxyisobutyryl-CoA) (mitochondria) (ECOAH12), EC 4.2.1.17
   H2O + 2-Methylprop-2-enoyl-CoA => (S)-3-Hydroxyisobutyryl-CoA  (cytosol)

2. 2 Methylprop 2 enoyl CoA  2 Methylbut 2 enoyl CoA (ECOAH9ir), EC 4.2.1.17
   H2O + Trans-2-Methylbut-2-enoyl-CoA <=> (S)-3-Hydroxy-2-methylbutyryl-CoA  (cytosol)
   Genes: WP_069393773.1 or WP_085303326.1

3. 3 hydroxyacyl CoA dehydrogenase  2 Methylacetoacetyl CoA (HACD9), EC 1.1.1.35
   Nicotinamide adenine dinucleotide + (S)-3-Hydroxy-2-methylbutyryl-CoA <=> H+ + Nicotinamide adenine dinucleotide - reduced + 2-Methyl-3-acetoacetyl-CoA  (cytosol)

4. 2-Methylacetyl-CoA thiolase (MACCOAT), EC 2.3.1.9
   Coenzyme A + 2-Methyl-3-acetoacetyl-CoA => Acetyl-CoA + Propanoyl-CoA  (cytosol)
   Genes: WP_069392541.1 or WP_085304382.1

5. 2-oxoisovalerate dehydrogenase (acylating; 3-methyl-2-oxopentanoate) (OIVD3), EC 1.2.1.25
   (S)-3-Methyl-2-oxopentanoate + Coenzyme A + Nicotinamide adenine dinucleotide => CO2 + Nicotinamide adenine dinucleotide - reduced + 2-Methylbutanoyl-CoA  (cytosol)